Galactose metabolism in Helicobacter pylori

Class: Carbohydrate metabolism. Proteins placed by automatic annotation (unreviewed entries).

Member: UDP-glucose 4-epimerase (EC 5.1.3.2). Genes: galE (O30775)
  UDP-alpha-D-glucose = UDP-alpha-D-galactose [RHEA:22168]
